Serine biosynthesis in Mucinivorans hirudinis

Genome GCA_000723505.1 (Bacteroidota); 4 of 4 orthologous groups present.

- SerA, Phosphoglycerate dehydrogenase (COG0111; EC 1.1.1.95): BN938_2222 (CDN32294.1, 307 aa), BN938_2257 (CDN32329.1, 324 aa)
  (2R)-3-phosphoglycerate + NAD(+) = 3-phosphooxypyruvate + NADH + H(+)
- SerC, Phosphoserine aminotransferase (COG1932; EC 2.6.1.52): BN938_2223 (CDN32295.1, 359 aa)
  (1) O-phospho-L-serine + 2-oxoglutarate = 3-phosphooxypyruvate + L-glutamate. (2) 4-(phosphooxy)-L-threonine + 2-oxoglutarate = (R)-3-hydroxy-2-oxo-4-phosphooxybutanoate + L-glutamate
- SerB, Phosphoserine phosphatase (COG0560; EC 3.1.3.3): BN938_1384 (CDN31471.1, 272 aa)
  (1) O-phospho-L-serine + H2O = L-serine + phosphate. (2) O-phospho-D-serine + H2O = D-serine + phosphate
- GlyA, Glycine/serine hydroxymethyltransferase (COG0112; EC 2.1.2.1): BN938_2027 (CDN32100.1, 426 aa)
  (6R)-5,10-methylene-5,6,7,8-tetrahydrofolate + glycine + H2O = (6S)-5,6,7,8-tetrahydrofolate + L-serine
